Organism: Paracoccus aurantiacus. Proteins placed by automatic annotation (unreviewed entries).

Sub-pathway: L-homocysteine from S-adenosyl-L-homocysteine
Step 1 of 1: adenosylhomocysteinase (EC 3.13.2.1). Genes: ahcY (FQV27_14350, A0A5C6S068)
  S-adenosyl-L-homocysteine + H2O = L-homocysteine + adenosine [RHEA:21708]

Pathway: L-homocysteine biosynthesis (amino-acid biosynthesis) in Paracoccus aurantiacus.
